A KEGG organism pathway
Organism: Desulfolutivibrio sulfodismutans (Prokaryotes > Bacteria > Thermodesulfobacteriota > Desulfolutivibrio)
Genes are placed on KEGG's reference pathway by orthology. The organism may not use every step.

[Reactions]
- L-Glutamate => gamma-L-Glutamyl-L-cysteine. ATP + L-Glutamate + L-Cysteine <=> ADP + Orthophosphate + gamma-L-Glutamyl-L-cysteine (R00894, EC 6.3.2.2). Catalysed by glutamate---cysteine ligase / carboxylate-amine ligase: GD606_04785.
- NADP+ => NADPH. Isocitrate + NADP+ <=> 2-Oxoglutarate + CO2 + NADPH + H+ (R00267, EC 1.1.1.42). Catalysed by isocitrate dehydrogenase: GD606_04635.

Name of this pathway: Glutathione metabolism - Desulfolutivibrio sulfodismutans
KEGG pathway dsd00480
Class: Metabolism > Metabolism of other amino acids
